Riboflavin biosynthesis in Allosphingosinicella flava

Class: Cofactor biosynthesis. Proteins placed by automatic annotation (unreviewed entries).

Sub-pathway: 2-hydroxy-3-oxobutyl phosphate from D-ribulose 5-phosphate
Step 1 of 1: 3,4-dihydroxy-2-butanone-4-phosphate synthase (EC 4.1.99.12). Genes: ribB (IC614_10145, A0A7T2GIW6)
  D-ribulose 5-phosphate = (2S)-2-hydroxy-3-oxobutyl phosphate + formate + H(+) [RHEA:18457]

Sub-pathway: 5-amino-6-(D-ribitylamino)uracil from GTP
Step 1 of 4: GTP cyclohydrolase II (EC 3.5.4.25). Genes: ribA (IC614_09295, A0A7T2GII6)
  GTP + 4 H2O = 2,5-diamino-6-hydroxy-4-(5-phosphoribosylamino)-pyrimidine + formate + 2 phosphate + 3 H(+) [RHEA:23704]

Sub-pathway: riboflavin from 2-hydroxy-3-oxobutyl phosphate and 5-amino-6-(D-ribitylamino)uracil
Step 1 of 2: 6,7-dimethyl-8-ribityllumazine synthase (EC 2.5.1.78). Genes: ribH (IC614_10140, A0A7T2GJJ0)
  (2S)-2-hydroxy-3-oxobutyl phosphate + 5-amino-6-(D-ribitylamino)uracil = 6,7-dimethyl-8-(1-D-ribityl)lumazine + phosphate + 2 H2O + H(+) [RHEA:26152]

Not placed at a step:
Other members. Genes: ribD (IC614_10155, A0A7T2GM36)
